Organism: Listeria kieliensis. Proteins placed by automatic annotation (unreviewed entries).

Sub-pathway: CTP from cytidine
Step 1 of 3: uridine/cytidine kinase (EC 2.7.1.48). Genes: udk (UR08_04815, A0A3D8TV04)
  cytidine + ATP = CMP + ADP + H(+) [RHEA:24674]
  uridine + ATP = UMP + ADP + H(+) [RHEA:16825]

Pathway: CTP biosynthesis via salvage pathway (pyrimidine metabolism) in Listeria kieliensis.
